# Biosynthesis of unsaturated fatty acids - Thalassovita mediterranea
KEGG pathway tmd01040
Organism: Thalassovita mediterranea (Prokaryotes > Bacteria > Alphaproteobacteria > Thalassovita)
Projected from a reference pathway through KEGG orthologs, so not all of it need apply to this organism.
Class: Metabolism > Lipid metabolism

Reactions
  Palmitoyl-CoA => Hexadecanoic acid. Palmitoyl-CoA + H2O <=> CoA + Hexadecanoic acid (R01274, EC 3.1.2.20). Catalysed by acyl-CoA thioesterase II: KUV46_04185.
  Stearoyl-CoA => Oleoyl-CoA. Stearoyl-CoA + 2 Ferrocytochrome b5 + Oxygen + 2 H+ <=> Oleoyl-CoA + 2 Ferricytochrome b5 + 2 H2O (R02222, EC 1.14.19.1). Catalysed by stearoyl-CoA desaturase (Delta-9 desaturase): KUV46_09990.
  Palmitoyl-CoA => Palmitoleoyl-CoA. Palmitoyl-CoA + 2 Ferrocytochrome b5 + Oxygen + 2 H+ <=> Palmitoleoyl-CoA + 2 Ferricytochrome b5 + 2 H2O (R12173, EC 1.14.19.1). Catalysed by stearoyl-CoA desaturase (Delta-9 desaturase): KUV46_09990.
